Betaine biosynthesis via choline pathway in Sedimentitalea nanhaiensis

Class: Amine and polyamine biosynthesis. Proteins placed by automatic annotation (unreviewed entries).

Sub-pathway: betaine aldehyde from choline (cytochrome c reductase route)
Step 1 of 1: choline dehydrogenase (EC 1.1.99.1). Genes: SAMN05216236_102118 (A0A1I6YAR7)
  choline + A = betaine aldehyde + AH2 [RHEA:17433]

Not placed at a step:
Other members. Genes: betI (SAMN05216236_102116, A0A1I6YAK0)
